# C5-Branched dibasic acid metabolism - Malaciobacter molluscorum
KEGG pathway amol00660
Organism: Malaciobacter molluscorum (Prokaryotes > Bacteria > Campylobacterota > Malaciobacter)
Derived from the reference map by orthology, which does not show that the pathway is active here.
Class: Metabolism > Carbohydrate metabolism

Isoleucine biosynthesis, pyruvate => 2-oxobutanoate (module M00535, partly present)
1. Pyruvate => (R)-2-Methylmalate. Reaction R07399. No gene is listed for this step.
2. (R)-2-Methylmalate <=> 2-Methylmaleate. (R)-2-Methylmalate <=> 2-Methylmaleate + H2O (R03896, EC 4.2.1.35). Catalysed by 3-isopropylmalate/(R)-2-methylmalate dehydratase large subunit: leuC (AMOL_0209); 3-isopropylmalate/(R)-2-methylmalate dehydratase small subunit: leuD (AMOL_1132).
3. 2-Methylmaleate <=> D-erythro-3-Methylmalate. 2-Methylmaleate + H2O <=> D-erythro-3-Methylmalate (R03898, EC 4.2.1.35). Catalysed by 3-isopropylmalate/(R)-2-methylmalate dehydratase large subunit: leuC; 3-isopropylmalate/(R)-2-methylmalate dehydratase small subunit: leuD.
4. D-erythro-3-Methylmalate <=> 2-Oxobutanoate. 2-Oxobutanoate + CO2 + NADH + H+ <=> D-erythro-3-Methylmalate + NAD+ (R00994, EC 1.1.1.85). Catalysed by 3-isopropylmalate dehydrogenase: leuB (AMOL_1133).

Further reactions
- Pyruvate => (S)-2-Acetolactate. (S)-2-Acetolactate + CO2 <=> 2 Pyruvate (R00226, EC 2.2.1.6). Catalysed by acetolactate synthase I/II/III large subunit: ilvI (AMOL_1497), als (AMOL_2373); acetolactate synthase I/III small subunit: ilvH (AMOL_1496).
- L-threo-3-Methylaspartate <=> L-Glutamate (R00262, EC 5.4.99.1). Catalysed by methylaspartate mutase sigma subunit: gmuS (AMOL_1598).
- L-erythro-3-Methylmalyl-CoA <=> 2-Methylfumaryl-CoA. L-erythro-3-Methylmalyl-CoA <=> 2-Methylfumaryl-CoA + H2O (R05076, EC 4.2.1.148). Catalysed by 2-methylfumaryl-CoA hydratase: AMOL_1357.
- Itaconate <=> Itaconyl-CoA. ATP + Itaconate + CoA <=> ADP + Orthophosphate + Itaconyl-CoA (R02404, EC 6.2.1.5). Catalysed by succinyl-CoA synthetase alpha subunit: sucD (AMOL_2377); succinyl-CoA synthetase beta subunit: sucC (AMOL_2376).
